MapMan bin: Coenzyme metabolism > NAD/NADP biosynthesis > Preiss-Handler salvage pathway > nicotinate phosphoribosyltransferase (NAPRT)
Species: Medicago truncatula
Database: MapMan bin assignment (PLAZA 5.0)
Identifier: 7.9.2.2
Parent bin: Coenzyme metabolism > NAD/NADP biosynthesis > Preiss-Handler salvage pathway

Genes assigned to this bin (2):
- Medtr4g094805
- Medtr5g017050
